Regulon: LPERR06G03670 targets (part 2 of 4)
Species: Leersia perrieri
Database: PlantRegMap
Method: promoter scan with the factor's binding motif, no further support

Genes with the motif in their promoter, continued:
LPERR01G38480 LPERR10G07960 LPERR02G12800 LPERR08G11090 LPERR08G07670 LPERR06G17880 LPERR12G03750 LPERR02G23510 LPERR02G28820 LPERR07G20970 LPERR01G28870 LPERR11G03620 LPERR07G09050 LPERR11G11470 LPERR12G05990 LPERR05G10470 LPERR05G16060 LPERR02G02810 LPERR06G18930 LPERR01G02440 LPERR07G11190 LPERR12G14240 LPERR04G07460 LPERR03G25510 LPERR01G39410
LPERR10G01640 LPERR11G08810 LPERR05G19170 LPERR01G14420 LPERR01G31660 LPERR01G09470 LPERR11G12710 LPERR10G08060 LPERR07G16890 LPERR04G10300 LPERR01G38050 LPERR10G14960 LPERR11G07950 LPERR04G23690 LPERR07G18690 LPERR02G28040 LPERR06G13710 LPERR04G09180 LPERR05G13740 LPERR08G04540 LPERR04G23830 LPERR05G18250 LPERR10G00750 LPERR03G22020 LPERR03G22080
LPERR07G22670 LPERR07G06850 LPERR02G03860 LPERR03G23680 LPERR07G07270 LPERR05G23640 LPERR08G13150 LPERR06G07390 LPERR12G10120 LPERR02G18330 EPlLPEG00000001681 LPERR06G20280 LPERR04G02090 LPERR02G21000 LPERR03G31850 LPERR06G07810 LPERR01G34990 LPERR09G15780 LPERR06G21980 LPERR03G26760 LPERR07G09040 LPERR07G06960 LPERR01G18390 LPERR04G09700 LPERR01G01500
EPlLPEG00000000809 LPERR04G15500 LPERR11G18080 LPERR03G09710 LPERR12G00540 LPERR10G12560 LPERR02G10900 LPERR11G04000 LPERR02G13400 LPERR01G38100 LPERR02G18620 LPERR02G06090 LPERR01G37260 LPERR10G10640 LPERR09G06600 LPERR10G03980 LPERR09G15920 LPERR01G02670 LPERR11G08310 LPERR12G06700 LPERR03G27430 LPERR03G07680 LPERR01G39640 LPERR07G05760 LPERR05G10200
LPERR10G09710 LPERR05G07400 LPERR02G17340 LPERR01G17160 LPERR04G22020 LPERR02G04040 LPERR11G10080 LPERR03G01870 LPERR02G18720 LPERR02G28910 LPERR05G15800 LPERR08G18010 LPERR01G18530 LPERR02G31350 LPERR02G09950 LPERR11G07970 LPERR06G03380 LPERR05G06870 LPERR07G01380 LPERR06G06170 LPERR04G22480 LPERR02G17650 LPERR11G18640 LPERR05G03770 LPERR02G21090
LPERR02G04830 LPERR10G12920 LPERR02G29490 LPERR05G21100 LPERR02G17500 LPERR02G23370 LPERR03G00140 LPERR09G03110 LPERR05G09340 LPERR01G06370 LPERR08G18000 LPERR05G21770 LPERR07G12760 LPERR08G04840 LPERR03G32780 LPERR09G11520 LPERR03G31480 LPERR10G01480 LPERR01G08110 LPERR01G02390 LPERR07G13600 LPERR01G28520 LPERR02G11180 LPERR07G16650 LPERR07G19890
LPERR04G22680 LPERR01G28880 LPERR05G04400 LPERR04G11210 LPERR07G21850 LPERR11G16850 LPERR05G00950 LPERR07G17630 LPERR11G02650 LPERR07G13220 LPERR07G08080 LPERR08G19510 LPERR12G12730 LPERR02G05130 LPERR11G12410 LPERR06G00300 LPERR04G08650 LPERR03G26680 LPERR11G02230 LPERR10G10760 LPERR10G02660 LPERR08G04650 LPERR10G07730 LPERR01G06620 LPERR06G16330
LPERR08G02670 LPERR02G05770 LPERR04G21930 LPERR12G03130 LPERR04G19390 LPERR08G16800 LPERR07G06610 LPERR09G13720 LPERR01G11360 LPERR02G28200 LPERR12G14170 LPERR06G05700 LPERR11G03160 LPERR04G22170 LPERR02G09600 LPERR04G21550 LPERR12G14280 LPERR01G30620 LPERR09G03630 LPERR09G04390 EPlLPEG00000001817 LPERR05G02540 LPERR03G20700 LPERR01G18350 LPERR03G27570
LPERR03G16680 LPERR05G02220 EPlLPEG00000001249 LPERR08G12140 LPERR03G14900 LPERR06G12500 LPERR08G07990 LPERR10G10870 LPERR04G03600 LPERR01G12470 LPERR11G04650 LPERR12G08770 LPERR01G15970 LPERR10G03510 LPERR06G03890 LPERR11G05550 EPlLPEG00000001539 LPERR09G13880 LPERR02G28220 LPERR11G20200 LPERR01G17760 LPERR06G01090 LPERR01G33690 LPERR02G19870 LPERR11G17850
LPERR07G13170 LPERR10G04930 LPERR05G18780 LPERR06G10330 LPERR11G17330 LPERR06G13530 LPERR02G30540 LPERR04G02530 LPERR03G22400 LPERR07G00720 LPERR03G08020 LPERR04G23580 LPERR05G14040 LPERR11G19300 LPERR03G23600 LPERR01G07880 LSM5 LPERR08G07750 LPERR06G11980 LPERR05G21340 LPERR11G17290 LPERR08G12420 LPERR05G01940 LPERR11G11500 LPERR03G31060
LPERR03G18440 LPERR08G08150 EPlLPEG00000001445 LPERR03G20420 LPERR09G05410 LPERR09G14540 LPERR01G12460 LPERR04G18820 LPERR03G23730 LPERR08G08930 LPERR04G17100 LPERR01G33540 LPERR09G01350 LPERR01G10660 LPERR11G00880 LPERR03G00290 LPERR06G21950 LPERR05G07590 LPERR02G19850 LPERR01G16850 LPERR05G21980 LPERR03G19430 LPERR07G04060 LPERR02G08250 LPERR06G04750
LPERR06G10390 LPERR10G08430 LPERR01G06630 LPERR02G30290 LPERR05G20030 LPERR04G17960 LPERR01G08620 LPERR07G10140 LPERR01G19090 LPERR01G38960 LPERR11G12580 LPERR07G11120 LPERR07G06790 LPERR08G10370 LPERR03G06300 LPERR03G30270 LPERR03G27940 LPERR01G06670 LPERR01G17700 LPERR09G09870 LPERR02G31300 LPERR12G07290 LPERR01G07040 LPERR02G29290 LPERR07G13760
LPERR05G12520 LPERR09G09410 LPERR02G19470 LPERR01G39500 LPERR05G06080 LPERR07G02970 LPERR01G16000 LPERR04G10880 LPERR01G38830 LPERR03G31370 LPERR08G05510 LPERR12G01380 LPERR05G16720 LPERR03G02820 LPERR03G09770 LPERR04G09240 LPERR04G04670 LPERR11G13670 LPERR05G11660 LPERR05G08960 LPERR06G21770 LPERR01G01130 LPERR09G04380 LPERR02G13550 LPERR06G22930
LPERR07G17770 LPERR02G26830 LPERR04G10910 LPERR03G23950 LPERR12G16480 LPERR03G13210 LPERR12G09350 LPERR05G18130 LPERR06G03360 LPERR06G04730 LPERR08G05200 LPERR09G08080 LPERR04G00660 LPERR03G28710 LPERR11G10750 LPERR02G08890 LPERR12G04000 LPERR06G05790 LPERR08G18400 LPERR03G04550 LPERR08G03280 LPERR01G33820 LPERR04G10480 LPERR12G08620 LPERR10G15000
LPERR09G15710 LPERR06G03450 LPERR01G09120 LPERR03G30070 LPERR09G00620 LPERR04G16160 LPERR06G22500 LPERR07G04000 LPERR04G10070 LPERR01G20990 LPERR06G12560 LPERR05G07380 LPERR04G02790 LPERR09G08880 LPERR03G00730 LPERR01G37690 LPERR10G14520 LPERR11G15490 GATB LPERR08G20090 LPERR01G09890 LPERR03G00270 LPERR11G17230 LPERR11G19660 LPERR06G05280
LPERR03G05200 LPERR07G11640 LPERR11G04430 LPERR02G12450 EPlLPEG00000000647 LPERR10G10280 LPERR12G06660 LPERR07G07050 LPERR06G06040 LPERR06G02500 LPERR06G18290 LPERR10G01990 LPERR04G07940 LPERR06G21340 LPERR12G07580 LPERR09G07040 LPERR12G16600 LPERR06G13980 LPERR06G19710 LPERR03G26600 LPERR07G16720 LPERR01G15300 LPERR06G17830 LPERR08G03490 LPERR01G13060
LPERR11G07960 LPERR03G20330 LPERR04G13680 LPERR08G16780 LPERR07G13830 LPERR03G28980 LPERR12G14480 LPERR07G05700 LPERR01G09560 LPERR01G21720 LPERR06G02490 LPERR02G01370 LPERR09G05550 LPERR09G15550 LPERR05G13390 LPERR03G24080 LPERR02G15660 LPERR05G21270 LPERR09G08200 LPERR07G22070 LPERR10G00780 LPERR02G16270 LPERR01G00430 LPERR01G25450 LPERR10G07130
LPERR01G05050 LPERR03G24010 LPERR08G19680 LPERR06G22710 LPERR11G05700 LPERR02G04470 LPERR05G16140 LPERR03G30510 LPERR09G15660 LPERR01G37440 LPERR12G00820 LPERR06G22310 LPERR03G05280 LPERR12G06920 LPERR07G09260 LPERR01G34960 LPERR06G11280 LPERR11G05440 LPERR08G18750 LPERR02G22570 LPERR01G01330 LPERR07G17040 LPERR12G16410 LPERR02G05560 LPERR11G03990
LPERR08G02010 LPERR07G19480 LPERR03G30240 LPERR03G28550 LPERR11G08320 LPERR12G06800 LPERR04G05190 LPERR01G21500 LPERR02G03890 LPERR02G00690 LPERR07G07350 LPERR02G14520 LPERR11G16280 LPERR11G17500 LPERR08G02540 LPERR02G11940 LPERR03G20960 LPERR06G20610 LPERR05G10110 LPERR06G11220 LPERR01G37080 LPERR08G10230 LPERR07G03460 LPERR03G30470 LPERR01G22840
LPERR02G08710 LPERR05G01640 LPERR04G09600 LPERR03G34080 LPERR02G05070 LPERR06G03470 LPERR03G00690 LPERR07G20540 LPERR05G09500 LPERR10G08310 LPERR08G19500 LPERR02G03610 LPERR03G09010 LPERR04G22310 LPERR02G17410 LPERR03G13290 LPERR12G03140 LPERR12G03730 LPERR04G21660 LPERR09G11930 LPERR10G03810 LPERR06G08300 EPlLPEG00000001043 LPERR03G08790 LPERR02G00500
LPERR01G24590 LPERR11G00960 LPERR11G12370 LPERR03G24270 LPERR05G11140 LPERR02G29070 LPERR03G00060 LPERR05G15880 LPERR01G17960 LPERR11G01830 LPERR05G10440 LPERR03G16180 LPERR08G02850 LPERR03G08730 LPERR10G14290 LPERR01G35520 LPERR04G16990 LPERR09G14950 LPERR08G09610 LPERR04G23180 LPERR11G06170 LPERR07G09420 LPERR05G12960 LPERR02G27030 LPERR08G02760
LPERR02G08300 LPERR08G18350 LPERR02G29210 LPERR08G03170 LPERR02G12640 LPERR02G17880 LPERR11G02440 LPERR08G08800 LPERR09G02820 LPERR03G21640 LPERR02G07980 LPERR01G11480 LPERR07G11360 LPERR11G10480 LPERR06G03190 LPERR02G26920 LPERR11G05240 LPERR05G02160 LPERR09G11860 LPERR04G04060 LPERR12G12260 LPERR02G12950 LPERR03G07890 LPERR02G16920 LPERR01G05770
LPERR03G13230 LPERR01G19250 LPERR03G35260 LPERR03G03710 LPERR10G10400 LPERR06G04650 LPERR04G22890 EPlLPEG00000000611 LPERR03G02650 LPERR04G12810 EPlLPEG00000001064 LPERR12G10650 LPERR08G03360 LPERR02G03960 LPERR06G06970 LPERR02G11990 LPERR06G20930 LPERR03G05750 LPERR05G04790 EPlLPEG00000000986 LPERR11G18510 LPERR02G23040 LPERR03G20180 LPERR06G17580 LPERR06G00610
LPERR06G16670 LPERR08G18770 LPERR04G07260 LPERR07G22340 LPERR02G02450 LPERR04G10510 LPERR02G06680 LPERR07G12120 LPERR01G30190 LPERR02G24410 LPERR04G08230 LPERR08G12270 LPERR03G25830 LPERR05G02780 LPERR04G16980 LPERR02G16040 LPERR08G20610 LPERR03G20870 LPERR03G18210 LPERR01G07600 LPERR06G07170 LPERR12G13280 LPERR04G06500 LPERR12G16100 LPERR08G03570
LPERR02G26570 LPERR11G07880 LPERR01G23620 LPERR09G16460 LPERR01G39430 LPERR10G06350 LPERR12G02500 LPERR03G18300 LPERR03G02550 LPERR04G20460 LPERR03G05690 LPERR12G15450 LPERR02G09910 LPERR01G35460 LPERR03G21530 LPERR02G30100 LPERR05G17050 LPERR08G15280 LPERR03G26030 LPERR01G19590 LPERR02G10000 LPERR11G05890 LPERR05G03640 LPERR06G13320 LPERR04G23760
LPERR02G04780 LPERR09G02920 LPERR07G12090 LPERR03G28800 LPERR03G24840 LPERR05G22290 LPERR01G02730 LPERR03G07230 LPERR10G15680 LPERR01G12170 LPERR08G11780 LPERR06G11700 LPERR08G02630 LPERR03G12080 LPERR06G01180 LPERR06G00110 LPERR02G21540 LPERR12G04250 EPlLPEG00000001612 LPERR12G13830 LPERR12G15490 LPERR12G04240 LPERR04G23080 LPERR09G03130 LPERR03G13620
LPERR12G14120 LPERR08G12000 LPERR05G10170 LPERR03G34500 LPERR04G06510 LPERR01G17750 LPERR08G01960 LPERR09G15810 LPERR04G08620 LPERR06G04990 LPERR02G21030 LPERR10G10590 LPERR10G13810 LPERR02G01570 LPERR05G15510 LPERR08G13280 LPERR11G06880 LPERR02G19860 LPERR01G39870 LPERR08G15060 LPERR06G02340 LPERR06G13340 LPERR05G16440 LPERR03G31630 LPERR02G10510
LPERR04G08370 LPERR01G05420 LPERR06G20550 LPERR05G03360 LPERR08G14480 LPERR03G07160 LPERR08G18990 LPERR07G11400 LPERR07G08390 LPERR03G00990 LPERR10G11170 LPERR02G18080 LPERR03G24520 LPERR12G04330 LPERR03G00490 LPERR09G05200 LPERR10G14330 LPERR01G07080 LPERR09G06670 LPERR05G03930 LPERR06G07380 LPERR03G00480 LPERR06G07400 LPERR04G15080 LPERR05G02740
LPERR02G05610 LPERR02G20550 LPERR03G28360 LPERR11G16290 LPERR03G17820 LPERR01G31430 LPERR07G18020 LPERR07G20230 LPERR07G23060 LPERR02G17030 LPERR05G06150 LPERR02G11240 LPERR07G22710 LPERR05G19030 LPERR08G02100 LPERR01G09680 LPERR01G06320 LPERR03G06880 LPERR01G00340 LPERR01G01710 LPERR06G08650 LPERR04G02760 LPERR10G09580 LPERR02G05540 EPlLPEG00000001569
LPERR03G23990 LPERR01G18700 LPERR10G12540 LPERR03G17170 LPERR04G06340 LPERR01G12910 LPERR04G13950 LPERR11G08250 LPERR12G12680 LPERR01G29340 LPERR02G19360 LPERR02G13950 LPERR02G09230 LPERR05G09100 LPERR09G03770 LPERR10G10530 LPERR08G19300 LPERR02G25090 LPERR11G12330 LPERR07G06810 LPERR01G13260 LPERR03G15210 LPERR03G19920 LPERR06G22270 LPERR06G23610
LPERR10G04640 LPERR04G21960 LPERR03G15700 LPERR09G02800 LPERR02G20180 LPERR05G10790 LPERR03G08300 LPERR01G02200 LPERR04G04540 LPERR02G02480 LPERR12G08910 LPERR02G05450 LPERR07G08270 LPERR12G09090 LPERR08G19180 LPERR02G24460 MOCS3 LPERR02G04160 LPERR11G01610 LPERR07G00590 LPERR07G02940 LPERR02G24650 LPERR07G09680 LPERR01G12490 LPERR06G21740
LPERR12G13890 LPERR05G02760 LPERR04G05560 LPERR07G01580 LPERR01G08220 LPERR03G07290 LPERR03G35530 LPERR11G07210 LPERR01G37890 LPERR04G25730 LPERR04G02720 EPlLPEG00000001461 LPERR02G31540 LPERR08G14590 LPERR04G07450 LPERR05G08890 LPERR01G22630 LPERR01G26430 LPERR07G10240 LPERR05G14440 LPERR02G31090 LPERR08G14400 LPERR05G10230 LPERR12G14160 LPERR02G16280
LPERR10G12160 LPERR10G15310 LPERR11G20080 LPERR10G13150 LPERR03G17220 LPERR07G21020 LPERR01G06170 LPERR05G22760 LPERR01G11760 LPERR05G18870 LPERR05G18480 LPERR09G11640 LPERR06G02850 LPERR06G08090 LPERR01G27040 LPERR02G19640 LPERR06G20780 LPERR07G13010 LPERR11G12990 LPERR08G02720 LPERR01G24760 LPERR03G24070 LPERR06G05490 LPERR12G04130 LPERR02G00590
LPERR01G07730 LPERR01G26870 LPERR06G06840 LPERR02G17710 LPERR01G36690 LPERR04G16720 LPERR02G16480 LPERR06G22060 LPERR04G10780 LPERR04G21720 LPERR04G01150 LPERR06G13190 LPERR01G19000 LPERR09G10850 LPERR06G07450 LPERR04G21240 LPERR08G02550 LPERR02G04380 LPERR07G03570 LPERR02G08230 LPERR07G03860 LPERR06G22340 LPERR12G13330 LPERR06G07300 LPERR03G20200
LPERR07G04720 LPERR07G08560 LPERR08G13770 LPERR01G10920 LPERR07G19920 LPERR03G22670 LPERR05G22490 LPERR08G12340 LPERR03G26260 LPERR05G08160 LPERR08G15110 LPERR05G01450 LPERR03G06170 LPERR01G17100 LPERR10G03930 LPERR05G18840 LPERR07G02810 LPERR07G17470 LPERR05G01150 LPERR05G00640 LPERR01G25580 LPERR11G02420 LPERR08G09460 LPERR05G23910 LPERR02G11500
LPERR07G00310 LPERR04G24560 LPERR03G31680 LPERR05G13420 LPERR09G04490 LPERR02G17080 LPERR07G01120 LPERR08G02700 LPERR01G35550 LPERR03G30920 LPERR07G05480 LPERR08G06060 LPERR01G32660 LPERR09G10100 LPERR03G27300 LPERR09G02930 LPERR01G00770 LPERR05G09250 LPERR03G16950 LPERR07G12930 LPERR11G02760 LPERR02G28300 LPERR02G28360 LPERR01G08680 LPERR06G00460
LPERR11G05870 LPERR03G28670 LPERR10G02210 LPERR08G06820 LPERR07G11520 LPERR09G01840 LPERR02G00470 LPERR10G00190 LPERR01G36680 LPERR02G00040 LPERR01G35110 LPERR04G22690 LPERR11G18230 LPERR02G23520 LPERR06G05610 LPERR09G10840 LPERR02G07700 LPERR08G11490 LPERR05G23220 LPERR03G21500 LPERR06G09190 LPERR10G10750 LPERR12G16810 LPERR08G04960 LPERR05G01840
LPERR07G03100 LPERR01G09900 LPERR04G07710 LPERR03G15510 LPERR11G08340 LPERR11G16340 LPERR03G13920 LPERR03G16030 LPERR02G26400 LPERR04G05860 LPERR03G00820 LPERR05G21070 LPERR05G12300 LPERR06G19770 LPERR07G03500 LPERR12G14040 LPERR05G07460 LPERR06G21240 LPERR04G07870 LPERR05G07950 LPERR09G07410 LPERR03G21950 LPERR01G31790 LPERR06G18380 LPERR04G08580
LPERR09G11960 LPERR03G05410 LPERR01G28020 LPERR02G06000 LPERR09G08160 LPERR04G04420 LPERR07G06080 LPERR05G14140 LPERR11G04050 LPERR10G10800 LPERR06G06100 LPERR01G38210 LPERR07G18460 LPERR06G10410 LPERR04G22860 LPERR01G30010 LPERR03G00130 LPERR05G07430 LPERR03G08620 LPERR10G10140 LPERR01G26650 LPERR07G06930 LPERR09G11300 LPERR12G14670 LPERR01G09480
LPERR12G15440 LPERR12G10010 LPERR07G18780 LPERR08G19400 LPERR02G14130 LPERR07G12130 LPERR01G20610 LPERR09G06680 LPERR05G18080 LPERR06G02520 LPERR01G03300 LPERR08G05030 LPERR09G10150 LPERR11G10520 LPERR11G16670 LPERR04G11980 LPERR06G04680 LPERR10G13290 LPERR02G09490 LPERR01G38340 LPERR11G18700 LPERR01G01520 LPERR08G05070 LPERR07G08800 LPERR09G00650
LPERR07G14140 LPERR03G24560 LPERR02G00600 LPERR12G08010 LPERR05G15610 LPERR06G10740 LPERR03G23830 LPERR11G10180 LPERR05G16240 LPERR11G08270 LPERR10G09790 LPERR05G09090 LPERR04G03880 LPERR09G06650 LPERR04G12050 LPERR07G21570 LPERR10G00680 LPERR07G17230 LPERR03G03790 LPERR03G16510 LPERR07G10030 EPlLPEG00000001552 LPERR06G12580 LPERR07G06230 LPERR05G03390
LPERR12G05460 LPERR10G05100 LPERR10G05490 LPERR07G12250 LPERR11G14970 LPERR08G11150 LPERR02G03540 LPERR09G08870 LPERR03G19790 LPERR01G39850 LPERR01G37140 LPERR10G07940 LPERR06G00820 LPERR08G10010 LPERR09G05840 LPERR03G33750 LPERR06G07880 EPlLPEG00000000966 LPERR07G04830 LPERR08G19960 LPERR03G03750 LPERR02G19080 LPERR10G12280 LPERR08G08900 LPERR08G04240
LPERR04G08040 LPERR12G04540 LPERR02G08980 LPERR01G06380 LPERR08G00480 LPERR08G18440 LPERR06G19760 LPERR02G19160 LPERR08G06760 LPERR02G19620 LPERR03G02760 LPERR01G06070 LPERR10G09770 LPERR09G13050 LPERR05G08980 LPERR01G15040 LPERR01G32980 LPERR10G10740 LPERR04G13380 LPERR03G18490 LPERR04G26350 LPERR11G10400 LPERR05G12410 LPERR02G18450 LPERR01G37270
LPERR10G10230 LPERR07G19860 LPERR02G12910 LPERR02G00260 EPlLPEG00000001348 LPERR12G00140 LPERR08G06930 LPERR12G15960 LPERR12G02370 LPERR06G14650 LPERR04G24130 LPERR08G12840 LPERR07G01340 LPERR02G06280 EPlLPEG00000001727 LPERR08G04250 LPERR09G03840 LPERR06G00170 LPERR04G05630 LPERR01G25360 LPERR01G37900 LPERR11G19030 LPERR02G10680 LPERR11G08680 LPERR12G15010
LPERR10G12500 LPERR01G03860 LPERR03G15060 LPERR11G02150 LPERR07G19650 LPERR11G12880 LPERR11G16300 LPERR03G28420 EPlLPEG00000000800 LPERR11G14300 LPERR11G15120 LPERR03G19700 LPERR10G11180 LPERR05G07020 LPERR08G20130 LPERR09G10050 LPERR10G10610 LPERR12G01620 LPERR03G11110 LPERR10G00530 LPERR07G11250 LPERR06G01800 LPERR09G12090 LPERR12G02290 LPERR04G19360
LPERR05G19980 LPERR01G12050 LPERR11G15980 LPERR12G00970 LPERR09G00940 LPERR08G05290 LPERR07G00030 LPERR06G16400 LPERR02G07970 LPERR12G11410 LPERR03G20400 LPERR03G05480 LPERR01G17560 LPERR02G01780 LPERR05G12640 LPERR03G04730 LPERR02G14470 LPERR08G15920 LPERR09G00210 LPERR04G03530 LPERR01G20730 LPERR01G15570 LPERR02G00010 LPERR06G09240 LPERR02G06200
LPERR03G23930 LPERR10G04940 LPERR02G15190 LPERR11G11630 LPERR06G14320 LPERR01G27690 LPERR01G04130 LPERR09G15720 LPERR06G02510 LPERR03G25910 LPERR09G02960 LPERR07G00460 LPERR06G15230 LPERR03G23900 LPERR01G22400 LPERR04G17150 LPERR03G05190 LPERR08G16720 LPERR02G08930 LPERR07G01500 LPERR03G21250 LPERR05G17040 LPERR09G14670 LPERR07G12950 LPERR02G06570
LPERR03G22510 LPERR08G04690 LPERR04G24550 LPERR03G15250 LPERR09G15560 LPERR09G01330 LPERR06G22240 LPERR03G15450 LPERR04G14290 LPERR06G01490 LPERR03G01470 LPERR04G19030 LPERR04G16600 LPERR10G14950 LPERR08G13060 LPERR05G20530 LPERR03G02280 LPERR03G32670 LPERR04G04320 LPERR11G14530 LPERR12G14930 LPERR06G21370 LPERR08G14610 LPERR07G15800 LPERR03G13200
LPERR02G31030 LPERR12G13340 LPERR10G05330 LPERR02G30110 LPERR11G01210 LPERR05G19450 LPERR03G31830 LPERR03G24740 LPERR02G17290 LPERR05G12380 LPERR03G14480 LPERR11G03550 LPERR01G29120 LPERR04G06900 LPERR08G13260 LPERR05G21800 LPERR10G03400 LPERR08G19120 LPERR06G11690 LPERR09G09090 LPERR04G03460 LPERR01G22920 LPERR05G09880 LPERR02G06700 LPERR04G26250
LPERR04G07170 LPERR02G05020 LPERR06G18340 LPERR02G29580 LPERR02G19270 LPERR05G12860 LPERR03G16060 LPERR12G04770 LPERR06G20160 LPERR08G03000 LPERR04G17280 LPERR01G13510 LPERR01G24890 LPERR11G11790 LPERR07G08040 LPERR01G07440 LPERR01G02650 LPERR12G12830 LPERR01G10690 LPERR06G03690 LPERR04G07020 LPERR11G00320 LPERR09G10990 LPERR11G15240 LPERR11G02290
LPERR06G15870 LPERR06G12370 LPERR03G31730 LPERR05G08840 LPERR06G23560 LPERR01G36860 LPERR02G09890 LPERR08G13230 LPERR04G25150 LPERR05G03830 LPERR03G03990 LPERR11G12960 LPERR11G16930 LPERR09G04910 LPERR08G12020 LPERR01G22500 LPERR03G16550 LPERR11G04290 LPERR09G02500 LPERR05G09990 LPERR09G07030 LPERR01G16530 LPERR06G00190 LPERR06G12180 LPERR11G01450
LPERR01G38820 LPERR02G28180 LPERR09G15130 LPERR08G02740 LPERR02G28170 LPERR01G22820 LPERR05G02480 LPERR07G19120 LPERR12G08720 LPERR08G19580 LPERR07G20930 LPERR05G03470 LPERR02G23330 LPERR03G23630 LPERR09G14120 LPERR08G04560 LPERR03G27310 LPERR05G17060 LPERR11G01710 LPERR03G34560 EPlLPEG00000001391 LPERR10G12030 LPERR11G01250 LPERR10G11830 LPERR01G08700
LPERR05G05600 LPERR06G15630 LPERR01G39090 LPERR11G03430 LPERR08G12070 LPERR01G08760 LPERR03G21910 LPERR02G17120 LPERR12G14400 LPERR01G07990 LPERR07G21180 LPERR02G18350 LPERR07G16590 LPERR05G10370 LPERR06G02410 LPERR03G14640 LPERR12G16800 LPERR05G04810 LPERR01G32250 LPERR01G27970 LPERR03G21280 LPERR03G08490 LPERR07G11970 LPERR06G15830 LPERR09G01220
EPlLPEG00000001326 LPERR05G20170 LPERR06G10810 LPERR10G14920 LPERR04G26280 LPERR05G10390 LPERR01G05700 LPERR07G11990 LPERR01G11340 LPERR05G05420 LPERR07G09350 LPERR03G09800 LPERR03G01050 LPERR12G03540 LPERR05G20350 LPERR11G16430 LPERR03G31030 LPERR04G19010 LPERR08G12670 LPERR03G19120 LPERR12G01980 LPERR01G17730 LPERR11G07270 LPERR12G09840 LPERR01G37120
LPERR12G00550 LPERR11G20400 LPERR11G19790 LPERR05G08200 LPERR08G01430 LPERR03G35620 LPERR01G39020 LPERR01G05540 LPERR04G12200 LPERR05G18990 LPERR03G07310 LPERR05G03630 LPERR02G00770 LPERR05G01460 LPERR05G05160 LPERR03G01830 LPERR05G05480 LPERR10G02590 LPERR09G07170 LPERR11G12080 LPERR09G11920 LPERR04G22550 LPERR01G03400 LPERR02G16740 LPERR12G09700
LPERR11G14560 LPERR04G11260 LPERR04G08080 LPERR03G22050 LPERR10G04800 LPERR01G34310 LPERR07G20450 LPERR07G05520 LPERR04G15870 LPERR07G19250 LPERR06G15130 LPERR01G37370 LPERR12G00400 LPERR05G05220 LPERR04G10610 LPERR01G11800 LPERR04G03910 LPERR05G19960 LPERR02G11930 LPERR06G21800 LPERR01G35840 LPERR04G09770 LPERR02G24570 LPERR12G06150 LPERR12G00840
LPERR01G02640 LPERR05G00900 LPERR01G26700 LPERR03G35380 LPERR11G10340 LPERR10G01400 LPERR04G16920 LPERR09G10420 LPERR07G03420 LPERR12G01910 LPERR06G05660 LPERR03G26460 LPERR11G05450 LPERR05G01830 LPERR05G18810 LPERR06G05430 LPERR02G28900 LPERR06G06630 LPERR07G18500 LPERR12G05560 LPERR01G36410 LPERR05G05010 LPERR12G16620 LPERR01G23240 LPERR11G12070
LPERR06G05720 LPERR01G36870 LPERR05G12100 LPERR10G10560 LPERR03G04330 LPERR02G11950 LPERR07G01140 LPERR03G05090 LPERR05G07160 LPERR05G05800 LPERR12G12860 LPERR05G23560 LPERR03G35290 LPERR01G02180 LPERR12G15290 LPERR05G23740 LPERR03G02570 LPERR09G10780 LPERR04G12370 LPERR08G01620 LPERR03G29150 LPERR11G17860 LPERR07G18210 LPERR03G00510 LPERR03G15380
LPERR04G14390 LPERR06G15210 LPERR09G11000 LPERR03G06120 LPERR04G08060 LPERR06G14430 LPERR04G24940 LPERR08G19460 LPERR01G10630 LPERR08G09500 LPERR09G05580 LPERR05G08490 LPERR06G03140 LPERR01G10040 LPERR01G16830 LPERR06G19030 LPERR08G20250 LPERR01G07180 LPERR03G11850 LPERR07G05490 LPERR02G24590 LPERR03G30120 LPERR06G22140 LPERR03G04580 EPlLPEG00000000802
LPERR12G05370 LPERR01G36640 LPERR04G10830 LPERR07G12970 LPERR10G06260 LPERR02G08210 LPERR09G08800 LPERR08G12560 LPERR02G24800 LPERR05G18220 LPERR03G08680 LPERR01G35810 EPlLPEG00000001563 LPERR09G04600 LPERR03G07780 LPERR07G18670 LPERR09G16290 LPERR03G17450 LPERR12G10860 EPlLPEG00000000145 LPERR01G34010 LPERR01G23360 LPERR04G17210 LPERR01G37470 LPERR05G17400
LPERR01G14270 LPERR08G01320 LPERR07G19840 LPERR05G08940 LPERR08G16790 LPERR05G12600 LPERR09G02900 LPERR03G13830 LPERR08G05160 LPERR01G39200 LPERR03G22090 LPERR12G10150 LPERR01G02680 LPERR05G05530 LPERR09G00320 LPERR01G11220 LPERR02G06630 LPERR06G21900 LPERR06G04520 LPERR08G06680 LPERR12G03600 LPERR06G15600 LPERR02G02360 LPERR12G03090 LPERR07G03710
LPERR01G23220 LPERR04G23280 LPERR10G15560 LPERR05G18440 LPERR12G02600 LPERR11G03180 EPlLPEG00000000658 LPERR09G05130 LPERR05G04230 LPERR03G21380 LPERR08G07610 LPERR05G01190 LPERR03G26380 LPERR03G28520 LPERR04G24150 LPERR11G09940 LPERR08G16470 LPERR08G13340 LPERR12G10620 LPERR09G14830 LPERR07G08930 LPERR03G18550 LPERR07G13700 LPERR03G08950 LPERR02G15530
LPERR06G02960 LPERR06G15450 LPERR03G28910 LPERR04G12580 LPERR10G15500 LPERR07G22000 LPERR09G11430 LPERR04G23590 LPERR03G03130 LPERR04G24600 LPERR05G05380 LPERR07G01430 LPERR01G15530 LPERR05G01000 LPERR01G16900 LPERR06G09120 LPERR03G15540 LPERR06G17600 LPERR06G04190 LPERR07G22480 LPERR11G07830 LPERR10G10380 LPERR08G15460 LPERR01G37390 LPERR08G20030
LPERR04G07440 EPlLPEG00000001365 LPERR07G08720 LPERR12G14000 LPERR03G33350 LPERR09G01420 LPERR08G08120 LPERR03G04180 LPERR07G03470 LPERR05G22460 LPERR04G18640 LPERR11G08510 LPERR12G13780 LPERR04G24790 LPERR08G02440 LPERR04G06720 LPERR03G30700 LPERR09G01300 LPERR01G00040 LPERR02G15460 LPERR02G04920 LPERR11G00780 LPERR07G18700 LPERR07G05910 LPERR06G13220
LPERR12G11070 LPERR11G07870 LPERR10G13420 LPERR07G06480 LPERR03G29070 LPERR04G19000 LPERR06G19440 LPERR01G26000 LPERR03G21270 LPERR05G01960 LPERR11G04560 LPERR06G12030 LPERR04G06850 LPERR03G15980 LPERR08G06910 LPERR01G32800 LPERR06G11400 LPERR10G01280 LPERR10G06090 LPERR07G04940 LPERR10G11330 LPERR08G12040 LPERR10G10990 LPERR01G20160 LPERR08G00120
LPERR03G19940 LPERR09G08050 LPERR10G11770 LPERR07G06880 LPERR08G08210 LPERR03G33810 LPERR03G17590 LPERR04G19380 LPERR07G02580 LPERR09G11160 LPERR12G13670 LPERR07G07750 LPERR11G04620 LPERR03G34350 LPERR06G23710 LPERR07G24030 LPERR03G27920 LPERR01G32670 LPERR02G13830 LPERR09G15700 LPERR01G04790 LPERR03G26300 LPERR08G15000 LPERR03G15500 LPERR07G01550
LPERR07G03970 LPERR12G12530 LPERR06G14820 LPERR08G11790 LPERR01G08350 LPERR04G16810 LPERR05G11680 LPERR09G14200 LPERR10G10250 LPERR07G06620 LPERR12G03930 LPERR03G11720 LPERR05G04480 LPERR02G15820 LPERR05G09580 LPERR11G17390 LPERR07G03900 LPERR02G11620 LPERR02G30280 LPERR02G18500 LPERR01G17860 LPERR06G15620 LPERR01G37860 LPERR01G10790 LPERR11G18550
LPERR02G16110 LPERR09G12710 LPERR09G01650 LPERR06G00090 EPlLPEG00000001325 LPERR02G16230 LPERR01G31640 LPERR04G01420 LPERR07G18130 LPERR04G05580 LPERR06G21410 LPERR09G00470 LPERR08G00090 LPERR03G30680 LPERR07G16340 LPERR10G03150 LPERR04G06770 LPERR05G07370 LPERR09G11550 LPERR01G35220 LPERR03G12230 LPERR05G23570 LPERR07G15620 LPERR03G26790 LPERR07G06350
LPERR04G06930 LPERR10G11350 LPERR06G11180 LPERR12G13800 LPERR10G08020 LPERR06G16250 LPERR05G16270 LPERR01G26630 LPERR09G13340 LPERR12G12840 LPERR02G08700 LPERR04G17350 LPERR11G14340 LPERR02G12690 LPERR12G16090 LPERR10G08500 MLO LPERR02G10940 LPERR04G11340 LPERR10G02330 LPERR08G07120 LPERR08G01690 LPERR11G09690 LPERR11G13950 LPERR09G00820
LPERR02G28970 LPERR03G01950 EPlLPEG00000001327 LPERR01G17090 LPERR10G12850 LPERR06G07090 LPERR06G12760 LPERR08G09080 LPERR02G25900 LPERR07G02310 LPERR03G27190 LPERR02G19500 LPERR06G12320 LPERR05G20510 LPERR07G16010 LPERR10G11730 LPERR01G01440 LPERR09G03820 LPERR05G18240 LPERR01G27930 LPERR04G03140 LPERR11G07350 LPERR01G00410 LPERR03G29800 LPERR02G29330
LPERR03G17640 LPERR10G02150 LPERR11G11950 LPERR04G05360 LPERR01G07310 LPERR01G27190 LPERR10G06240 LPERR04G04530 LPERR06G11300 LPERR11G12860 LPERR03G25990 LPERR01G21310 LPERR09G07750 LPERR05G00040 LPERR03G34920 LPERR08G04020 LPERR01G38950 LPERR09G04610 LPERR01G07960 LPERR01G11470 LPERR11G01850 LPERR10G14940 LPERR02G20130 LPERR05G06020 LPERR03G09980
LPERR08G14430 LPERR02G14970 LPERR07G00630 LPERR02G09150 LPERR01G31090 LPERR02G00060 LPERR06G23850 LPERR11G03030 LPERR04G01280 LPERR08G20600 LPERR11G05120 LPERR04G10210 LPERR07G01770 LPERR07G04780 LPERR02G05990 LPERR05G02930 LPERR11G00930 LPERR04G25700 LPERR03G01060 LPERR11G03490 LPERR09G03070 LPERR07G10440 LPERR02G16380 LPERR02G30780 LPERR09G04500
LPERR04G10280 LPERR12G06100 LPERR03G27460 LPERR12G10160 LPERR11G01910 LPERR04G12410 LPERR06G15580 LPERR03G30200 LPERR01G20510 LPERR04G12220 LPERR05G11100 LPERR01G39650 LPERR03G11280 LPERR11G12760 LPERR08G09250 LPERR06G13850 LPERR06G15410 LPERR05G07040 LPERR03G15420 LPERR04G04380 LPERR05G08610 LPERR10G01690 LPERR05G15670 LPERR05G06050 LPERR03G32130
LPERR01G34290 LPERR05G21790 LPERR05G21850 LPERR06G21110 LPERR11G14930 LPERR12G15340 LPERR03G34930 LPERR01G09260 LPERR07G02220 LPERR09G09380 LPERR11G06600 LPERR12G10690 LPERR02G28860 LPERR09G14800 LPERR05G10760 LPERR02G08540 LPERR01G15320 LPERR03G13860 LPERR01G39260 LPERR03G28530 LPERR06G18500 LPERR10G10270 LPERR02G13260 LPERR11G20360 LPERR08G11310
LPERR12G11290 LPERR02G16530 LPERR01G37610 LPERR06G16300 LPERR05G05580 LPERR12G02150 LPERR03G03050 LPERR07G19330 LPERR12G07070 LPERR02G19330 LPERR07G20940 LPERR12G09820 EPlLPEG00000001392 LPERR01G16510 LPERR07G01650 LPERR08G02610 LPERR06G16980 LPERR06G19210 LPERR07G02330 LPERR09G04580 LPERR02G10700 LPERR11G17060 LPERR05G07070 LPERR03G02030 LPERR08G08910
LPERR09G08100 LPERR05G05070 LPERR03G31700 LPERR11G17740 LPERR09G12300 LPERR04G01080 LPERR01G17320 LPERR04G14760 LPERR07G22450 LPERR05G03350 LPERR08G05530 LPERR12G03310 LPERR07G02010 LPERR03G04760 LPERR12G01390 LPERR02G27730 LPERR10G06430 LPERR07G19190 EPlLPEG00000001332 LPERR02G27720 LPERR05G13540 LPERR12G13530 LPERR06G20240 LPERR02G25060 LPERR12G08410
